N-acetylmuramate degradation in Fervidobacterium gondwanense DSM 13020

Class: Amino-sugar metabolism. Proteins placed by automatic annotation (unreviewed entries).

Member: N-acetylmuramic acid 6-phosphate etherase (EC 4.2.1.126). Genes: murQ (SAMN02745226_01491, A0A1M7T2Z7)
  N-acetyl-D-muramate 6-phosphate + H2O = N-acetyl-D-glucosamine 6-phosphate + (R)-lactate [RHEA:26410]
